Peroxisome - Pseudooceanicola algae
KEGG pathway palw04146
Organism: Pseudooceanicola algae (Prokaryotes > Bacteria > Alphaproteobacteria > Pseudooceanicola)
The steps and any description are KEGG's general ones. This genome's genes are matched to them by orthology.
Class: Cellular Processes > Transport and catabolism

Peroxisomes are essential organelles that play a key role in redox signalling and lipid homeostasis. They contribute to many crucial metabolic processes such as fatty acid oxidation, biosynthesis of ether lipids and free radical detoxification. The biogenesis of peroxisomes starts with the early peroxins PEX3, PEX16 and PEX19 and proceeds via several steps. The import of membrane proteins into peroxisomes needs PEX19 for recognition, targeting and insertion via docking at PEX3. Matrix proteins in the cytosol are recognized by peroxisomal targeting signals (PTS) and transported to the docking complex at the peroxisomal membrane. Peroxisomes' deficiencies lead to severe and often fatal inherited peroxisomal disorders (PD). PDs are usually classified in two groups. The first group is disorders of peroxisome biogenesis which include Zellweger syndrome, and the second group is single peroxisomal enzyme deficiencies.

[Genes]
icd_1 (PSAL_007840): Isocitrate dehydrogenase [K00031; EC 1.1.1.42]
icd_2 (PSAL_020990): Isocitrate dehydrogenase [K00031; EC 1.1.1.42]
sgaA (PSAL_002240): Serine--glyoxylate aminotransferase [K00830; EC 2.6.1.44, 2.6.1.45, 2.6.1.51]
nudC (PSAL_023760): NAD+ diphosphatase [K03426; EC 3.6.1.22]
katE (PSAL_036560): Catalase C [K03781; EC 1.11.1.6]
sodB (PSAL_012190): superoxide dismutase, Fe-Mn family [K04564; EC 1.15.1.1]
